Regulon: evm.TU.supercontig_127.25 targets
Species: Carica papaya
Database: PlantRegMap
Method: promoter scan with the factor's binding motif, no further support

Genes with the motif in their promoter (387):
evm.TU.supercontig_337.6, evm.TU.supercontig_92.89, evm.TU.supercontig_7.204, evm.TU.supercontig_6.305, evm.TU.supercontig_1.198, evm.TU.supercontig_12.41, evm.TU.supercontig_19.266, evm.TU.supercontig_8.168, evm.TU.supercontig_15.44, evm.TU.supercontig_25.144, evm.TU.supercontig_115.61, evm.TU.supercontig_16.75, evm.TU.supercontig_129.21, evm.TU.supercontig_140.20, evm.TU.supercontig_8.323, evm.TU.supercontig_64.75, evm.TU.supercontig_124.23, evm.TU.supercontig_8.299, evm.TU.supercontig_6.311, evm.TU.supercontig_9.226, evm.TU.supercontig_19.258, evm.TU.supercontig_117.38, evm.TU.supercontig_20.230, evm.TU.supercontig_8.302, evm.TU.supercontig_12.119,
evm.TU.supercontig_26.76, evm.TU.supercontig_27.57, evm.TU.supercontig_6.170, evm.TU.supercontig_284.10, evm.TU.supercontig_224.10, evm.TU.supercontig_9.89, evm.TU.supercontig_25.67, evm.TU.supercontig_2.43, evm.TU.supercontig_109.9, evm.TU.supercontig_3.28, evm.TU.contig_39409, evm.TU.supercontig_38.77, evm.TU.contig_41331, evm.TU.supercontig_85.28, evm.TU.supercontig_3946.3, evm.TU.supercontig_157.7, evm.TU.supercontig_7.113, evm.TU.supercontig_7.176, evm.TU.supercontig_102.17, evm.TU.supercontig_57.82, evm.TU.supercontig_7.130, evm.TU.supercontig_62.128, evm.TU.contig_36769, evm.TU.supercontig_6.424, evm.TU.supercontig_1918.1,
evm.TU.supercontig_56.67, evm.TU.supercontig_7.27, evm.TU.supercontig_1838.2, evm.TU.supercontig_35.42, evm.TU.supercontig_87.68, evm.TU.supercontig_39.41, evm.TU.supercontig_16.145, evm.TU.supercontig_7.56, evm.TU.supercontig_52.132, evm.TU.supercontig_34.89, evm.TU.supercontig_88.34, evm.TU.supercontig_49.22, evm.TU.contig_32930, evm.TU.supercontig_12.168, gevm.TU.contig_28448.2, evm.TU.supercontig_42.48, evm.TU.supercontig_62.41, evm.TU.supercontig_62.66, evm.TU.supercontig_69.47, evm.TU.supercontig_34.81, evm.TU.supercontig_7.41, gevm.TU.contig_30825.1, evm.TU.supercontig_17.165, evm.TU.supercontig_2154.1, evm.TU.supercontig_1.332,
evm.TU.supercontig_200.16, evm.TU.supercontig_77.84, evm.TU.supercontig_203.8, evm.TU.supercontig_52.141, evm.TU.supercontig_200.26, evm.TU.supercontig_68.12, evm.TU.supercontig_1348.1, evm.TU.supercontig_47.4, evm.TU.contig_44940, evm.TU.supercontig_4.107, evm.TU.supercontig_3.499, evm.TU.supercontig_831.1, evm.TU.supercontig_8.201, evm.TU.supercontig_152.5, evm.TU.supercontig_129.20, evm.TU.supercontig_72.10, evm.TU.supercontig_7.24, evm.TU.supercontig_88.23, evm.TU.supercontig_157.40, evm.TU.supercontig_78.74, evm.TU.supercontig_81.156, evm.TU.contig_42729, evm.TU.supercontig_158.10, evm.TU.contig_29663, evm.TU.supercontig_9.2,
evm.TU.supercontig_13.229, evm.TU.supercontig_7.42, evm.TU.supercontig_32.13, evm.TU.supercontig_231.1, evm.TU.supercontig_2.226, evm.TU.supercontig_23.45, evm.TU.supercontig_144.11, evm.TU.supercontig_57.74, evm.TU.supercontig_209.5, evm.TU.supercontig_23.69, evm.TU.supercontig_133.22, evm.TU.contig_40446, evm.TU.supercontig_124.28, evm.TU.supercontig_10.73, evm.TU.supercontig_37.9, evm.TU.supercontig_591.2, evm.TU.supercontig_157.30, evm.TU.supercontig_939.2, evm.TU.supercontig_2.233, evm.TU.contig_38098, evm.TU.supercontig_46.69, evm.TU.supercontig_10.229, evm.TU.contig_39890, evm.TU.supercontig_139.60, evm.TU.supercontig_42.113,
evm.TU.supercontig_14.247, evm.TU.supercontig_26.66, evm.TU.supercontig_218.1, evm.TU.supercontig_48.52, evm.TU.supercontig_152.39, evm.TU.supercontig_39.121, evm.TU.supercontig_247.4, evm.TU.supercontig_7.7, evm.TU.supercontig_3040.1, evm.TU.supercontig_12.153, evm.TU.supercontig_8.140, evm.TU.supercontig_7.109, evm.TU.supercontig_39.80, evm.TU.supercontig_0.106, evm.TU.supercontig_264.15, evm.TU.supercontig_106.58, evm.TU.supercontig_681.4, evm.TU.supercontig_2447.1, evm.TU.supercontig_37.27, evm.TU.supercontig_1313.1, evm.TU.supercontig_220.1, evm.TU.supercontig_71.4, evm.TU.supercontig_6.362, evm.TU.supercontig_76.31, evm.TU.supercontig_32.51,
evm.TU.supercontig_21.86, evm.TU.supercontig_18.27, evm.TU.supercontig_0.57, evm.TU.supercontig_19.77, evm.TU.supercontig_641.1, evm.TU.supercontig_597.1, evm.TU.contig_35795, evm.TU.supercontig_16.190, evm.TU.supercontig_177.12, evm.TU.supercontig_187.22, evm.TU.supercontig_3.122, evm.TU.supercontig_80.95, evm.TU.supercontig_14.64, evm.TU.supercontig_52.97, evm.TU.supercontig_27.12, evm.TU.supercontig_80.42, evm.TU.supercontig_107.102, evm.TU.contig_41588, evm.TU.supercontig_178.13, evm.TU.supercontig_26.3, evm.TU.supercontig_11.61, evm.TU.supercontig_34.8, evm.TU.supercontig_12.167, evm.TU.supercontig_8.226, evm.TU.supercontig_18.10,
evm.TU.supercontig_40.72, evm.TU.supercontig_28.10, evm.TU.supercontig_9.216, evm.TU.supercontig_152.26, evm.TU.supercontig_3946.2, evm.TU.supercontig_44.41, evm.TU.supercontig_1.339, evm.TU.supercontig_14.67, evm.TU.supercontig_21.182, evm.TU.supercontig_101.48, evm.TU.supercontig_7.4, evm.TU.supercontig_59.5, evm.TU.supercontig_852.1, evm.TU.supercontig_46.64, evm.TU.contig_36235, evm.TU.supercontig_114.9, evm.TU.supercontig_37.101, evm.TU.supercontig_17.125, evm.TU.supercontig_74.54, evm.TU.supercontig_62.47, evm.TU.supercontig_81.168, evm.TU.supercontig_6.289, evm.TU.supercontig_135.4, evm.TU.supercontig_51.153, evm.TU.supercontig_5.333,
evm.TU.supercontig_810.3, evm.TU.supercontig_7.265, evm.TU.supercontig_70.104, evm.TU.supercontig_458.1, evm.TU.supercontig_55.56, evm.TU.supercontig_136.77, evm.TU.supercontig_15.74, evm.TU.supercontig_287.5, evm.TU.supercontig_138.14, evm.TU.supercontig_69.93, evm.TU.supercontig_53.9, evm.TU.supercontig_53.22, evm.TU.supercontig_34.135, evm.TU.supercontig_26.278, evm.TU.supercontig_34.122, evm.TU.supercontig_9.242, evm.TU.supercontig_50.127, evm.TU.supercontig_1118.1, evm.TU.supercontig_755.1, evm.TU.supercontig_286.4, evm.TU.supercontig_146.38, evm.TU.contig_35890, evm.TU.supercontig_26.137, evm.TU.supercontig_380.7, evm.TU.supercontig_233.21,
evm.TU.supercontig_7.8, evm.TU.supercontig_25.168, evm.TU.supercontig_3248.1, evm.TU.supercontig_113.54, evm.TU.supercontig_18.6, evm.TU.contig_35203, evm.TU.supercontig_127.37, evm.TU.supercontig_278.2, evm.TU.supercontig_13.40, evm.TU.supercontig_19.175, evm.TU.supercontig_2.390, evm.TU.supercontig_97.29, evm.TU.supercontig_51.6, evm.TU.supercontig_78.10, evm.TU.supercontig_98.14, evm.TU.supercontig_12.256, evm.TU.supercontig_48.143, evm.TU.supercontig_37.148, evm.TU.supercontig_291.1, evm.TU.supercontig_33.122, evm.TU.supercontig_132.47, evm.TU.supercontig_263.31, evm.TU.supercontig_386.3, evm.TU.supercontig_62.96, evm.TU.contig_31115,
evm.TU.supercontig_72.43, evm.TU.supercontig_26.192, evm.TU.supercontig_12.118, evm.TU.supercontig_185.4, evm.TU.supercontig_1512.2, gevm.TU.contig_29962.2, evm.TU.supercontig_65.94, evm.TU.supercontig_71.31, evm.TU.supercontig_52.142, evm.TU.contig_47418, evm.TU.supercontig_101.47, gevm.TU.contig_32489.1, evm.TU.contig_31034, evm.TU.supercontig_287.6, evm.TU.supercontig_4.164, evm.TU.supercontig_435.3, evm.TU.supercontig_64.169, evm.TU.supercontig_27.98, evm.TU.supercontig_21.242, evm.TU.supercontig_39.58, evm.TU.supercontig_19.88, evm.TU.contig_44446, evm.TU.supercontig_136.37, evm.TU.supercontig_52.145, evm.TU.contig_43908,
evm.TU.supercontig_7.33, evm.TU.supercontig_1004.1, evm.TU.contig_46554, evm.TU.contig_25033, evm.TU.contig_36982, evm.TU.supercontig_151.45, evm.TU.contig_35870, evm.TU.contig_43254, evm.TU.supercontig_138.15, evm.TU.supercontig_127.32, evm.TU.supercontig_66.108, evm.TU.supercontig_32.90, evm.TU.supercontig_54.63, evm.TU.supercontig_3.254, evm.TU.supercontig_50.7, evm.TU.supercontig_2.230, evm.TU.supercontig_15.26, evm.TU.supercontig_80.121, evm.TU.supercontig_15.45, evm.TU.contig_33709, gevm.TU.contig_26548.3, evm.TU.supercontig_46.19, evm.TU.supercontig_18.114, evm.TU.supercontig_15.84, evm.TU.supercontig_138.24,
evm.TU.supercontig_1805.1, evm.TU.supercontig_18.147, evm.TU.supercontig_2829.1, evm.TU.supercontig_6.60, evm.TU.supercontig_352.4, evm.TU.supercontig_55.93, evm.TU.supercontig_19.230, evm.TU.supercontig_7.211, evm.TU.supercontig_4321.1, evm.TU.supercontig_2.2, evm.TU.supercontig_169.3, evm.TU.supercontig_190.33, evm.TU.supercontig_46.95, evm.TU.supercontig_62.78, evm.TU.supercontig_6.42, evm.TU.supercontig_48.61, evm.TU.supercontig_64.26, gevm.TU.contig_27928.2, evm.TU.supercontig_26.227, evm.TU.supercontig_14.149, evm.TU.supercontig_1.335, evm.TU.supercontig_91.75, evm.TU.contig_39373, evm.TU.supercontig_13.230, evm.TU.contig_37856,
evm.TU.supercontig_27.232, evm.TU.supercontig_200.4, evm.TU.supercontig_152.33, evm.TU.supercontig_45.38, evm.TU.supercontig_2.3, evm.TU.supercontig_2.55, evm.TU.supercontig_2.353, evm.TU.supercontig_3.227, evm.TU.supercontig_5.172, evm.TU.supercontig_120.22, evm.TU.supercontig_170.32, evm.TU.supercontig_928.1, evm.TU.supercontig_112.97, evm.TU.supercontig_6.184, gevm.TU.contig_33779.1, evm.TU.supercontig_33.42, evm.TU.supercontig_195.18, evm.TU.supercontig_9.88, evm.TU.supercontig_8.93, evm.TU.supercontig_86.28, evm.TU.supercontig_365.8, evm.TU.supercontig_142.3, evm.TU.supercontig_26.267, evm.TU.supercontig_14.32, evm.TU.supercontig_1264.2,
evm.TU.supercontig_94.14, evm.TU.supercontig_65.38, evm.TU.supercontig_6.332, gevm.TU.contig_30822.1, evm.TU.supercontig_162.34, evm.TU.supercontig_50.26, gevm.TU.contig_44337.1, evm.TU.supercontig_199.8, evm.TU.supercontig_139.5, gevm.TU.contig_28125.4, evm.TU.supercontig_146.3, evm.TU.contig_47956, evm.TU.supercontig_46.38, evm.TU.supercontig_10.233, evm.TU.supercontig_5.206, evm.TU.supercontig_170.5, evm.TU.supercontig_1500.2, evm.TU.supercontig_62.17, evm.TU.supercontig_20.44, evm.TU.supercontig_198.34, evm.TU.supercontig_125.8, evm.TU.supercontig_13.46, evm.TU.supercontig_226.2, evm.TU.supercontig_90.39, evm.TU.supercontig_102.3,
evm.TU.supercontig_132.10, evm.TU.supercontig_170.47, evm.TU.supercontig_183.34, evm.TU.supercontig_122.26, evm.TU.supercontig_45.62, evm.TU.supercontig_576.2, evm.TU.supercontig_43.90, evm.TU.contig_29434, evm.TU.supercontig_41.74, evm.TU.supercontig_252.7, evm.TU.supercontig_1136.1, evm.TU.supercontig_103.84
